Tetrahydrofolate interconversion in Microbacterium immunditiarum

Class: One-carbon metabolism. Proteins placed by automatic annotation (unreviewed entries).

Member: glycine hydroxymethyltransferase (EC 2.1.2.1). Genes: glyA (BJ991_003196, A0A7Y9GR55)
  (6R)-5,10-methylene-5,6,7,8-tetrahydrofolate + glycine + H2O = (6S)-5,6,7,8-tetrahydrofolate + L-serine [RHEA:15481]
Member: methylenetetrahydrofolate reductase (NADH) (EC 1.5.1.54); methylenetetrahydrofolate reductase [NAD(P)H] (EC 1.5.1.20). Genes: BJ991_002790 (A0A7Y9GQF5), BJ991_000337 (A0A7Y9KJZ6)
  (6S)-5-methyl-5,6,7,8-tetrahydrofolate + NAD(+) = (6R)-5,10-methylene-5,6,7,8-tetrahydrofolate + NADH + H(+) [RHEA:19821]
Member: formate--tetrahydrofolate ligase (EC 6.3.4.3). Genes: fhs (BJ991_000702, A0A7Y9GLJ3)
  (6S)-5,6,7,8-tetrahydrofolate + formate + ATP = (6R)-10-formyltetrahydrofolate + ADP + phosphate [RHEA:20221]
Member: methylenetetrahydrofolate dehydrogenase (NADP(+)) (EC 1.5.1.5); methenyltetrahydrofolate cyclohydrolase (EC 3.5.4.9). Genes: folD (BJ991_003195, A0A7Y9GR68)
  (6R)-5,10-methylene-5,6,7,8-tetrahydrofolate + NADP(+) = (6R)-5,10-methenyltetrahydrofolate + NADPH [RHEA:22812]
  (6R)-5,10-methenyltetrahydrofolate + H2O = (6R)-10-formyltetrahydrofolate + H(+) [RHEA:23700]
